Pentose phosphate pathway in Porphyromonas asaccharolytica DSM 20707

Class: Carbohydrate degradation. Proteins placed by automatic annotation (unreviewed entries).

Sub-pathway: D-glyceraldehyde 3-phosphate and beta-D-fructose 6-phosphate from D-ribose 5-phosphate and D-xylulose 5-phosphate (non-oxidative stage)
Step 2 of 3: transaldolase (EC 2.2.1.2). Genes: tal (Poras_0507, F4KNJ0)
  D-sedoheptulose 7-phosphate + D-glyceraldehyde 3-phosphate = D-erythrose 4-phosphate + beta-D-fructose 6-phosphate [RHEA:17053]
